One subsystem of AGORA2 Aeromonas caviae FDAARGOS 75, a genome-scale metabolic model of Aeromonas caviae FDAARGOS 75, version 2.01: 15 reactions and 15 genes.

1. ATP phosphoribosyltransferase, EC 2.4.2.17
   ATP + 5-Phospho-alpha-D-ribose 1-diphosphate → Diphosphate + 1-(5-Phosphoribosyl)-ATP  (cytosol)
   Genes: Aeromonas_caviae_FDAARGOS_75__.RAST.CDS.2982
   MetaNetX MNXR68424

2. phosphoribosyl-ATP pyrophosphatase, EC 3.6.1.31
   Water + 1-(5-Phosphoribosyl)-ATP → proton + Diphosphate + 1-(5-Phosphoribosyl)-AMP  (cytosol)
   Genes: Aeromonas_caviae_FDAARGOS_75__.RAST.CDS.2992 and Aeromonas_caviae_FDAARGOS_75__.RAST.CDS.2992
   MetaNetX MNXR4426

3. phosphoribosyl-AMP cyclohydrolase, EC 3.5.4.19
   Water + 1-(5-Phosphoribosyl)-AMP → 1-(5-Phosphoribosyl)-5-[(5-phosphoribosylamino)methylideneamino]imidazole-4-carboxamide  (cytosol)
   Genes: Aeromonas_caviae_FDAARGOS_75__.RAST.CDS.2992 and Aeromonas_caviae_FDAARGOS_75__.RAST.CDS.2992
   MetaNetX MNXR4424

4. 1-(5-phosphoribosyl)-5-[(5-phosphoribosylamino)methylideneamino)imidazole-4-carboxamide isomerase, EC 5.3.1.16
   1-(5-Phosphoribosyl)-5-[(5-phosphoribosylamino)methylideneamino]imidazole-4-carboxamide ⇌ 5-[(5-phospho-1-deoxyribulos-1-ylamino)methylideneamino]-1-(5-phosphoribosyl)imidazole-4-carboxamide  (cytosol)
   Genes: Aeromonas_caviae_FDAARGOS_75__.RAST.CDS.2987
   MetaNetX MNXR4439

5. Imidazole-glycerol-3-phosphate synthase, EC 2.4.2.-
   L-glutamine + 5-[(5-phospho-1-deoxyribulos-1-ylamino)methylideneamino]-1-(5-phosphoribosyl)imidazole-4-carboxamide → 5-Amino-1-(5-Phospho-D-ribosyl)imidazole-4-carboxamide + D-erythro-1-(Imidazol-4-yl)glycerol 3-phosphate + L-glutamate + proton  (cytosol)
   Genes: Aeromonas_caviae_FDAARGOS_75__.RAST.CDS.2986 and Aeromonas_caviae_FDAARGOS_75__.RAST.CDS.2991
   MetaNetX MNXR31741

6. imidazoleglycerol-phosphate dehydratase, EC 4.2.1.19
   D-erythro-1-(Imidazol-4-yl)glycerol 3-phosphate → Water + 3-(Imidazol-4-yl)-2-oxopropyl phosphate  (cytosol)
   Genes: Aeromonas_caviae_FDAARGOS_75__.RAST.CDS.2985
   MetaNetX MNXR3090

7. Histidinol-phosphate aminotransferase (EC 2.6.1.9)
   2-Oxoglutarate + L-Histidinol phosphate ⇌ L-glutamate + 3-(Imidazol-4-yl)-2-oxopropyl phosphate  (cytosol)
   Genes: unknown gene and Aeromonas_caviae_FDAARGOS_75__.RAST.CDS.2984
   MetaNetX MNXR31722

8. histidinol-phosphatase, EC 3.1.3.15
   Water + L-Histidinol phosphate → L-Histidinol + hydrogenphosphate  (cytosol)
   Genes: Aeromonas_caviae_FDAARGOS_75__.RAST.CDS.2985
   MetaNetX MNXR2969

9. L-histidinol:NAD+ oxidoreductase
   L-Histidinol + Nicotinamide adenine dinucleotide ⇌ proton + L-Histidinal + Nicotinamide adenine dinucleotide - reduced  (cytosol)
   Genes: Aeromonas_caviae_FDAARGOS_75__.RAST.CDS.2983
   MetaNetX MNXR58251

10. L-histidinal:NAD+ oxidoreductase
   Water + L-Histidinal + Nicotinamide adenine dinucleotide → 2 proton + L-histidine + Nicotinamide adenine dinucleotide - reduced  (cytosol)
   Genes: Aeromonas_caviae_FDAARGOS_75__.RAST.CDS.2983
   MetaNetX MNXR59227

11. Histidase, EC 4.3.1.3
   L-histidine → Ammonium + Urocanate  (cytosol)
   Genes: Aeromonas_caviae_FDAARGOS_75__.RAST.CDS.1106
   MetaNetX MNXR83116

12. Urocanase, EC 4.2.1.49
   Water + Urocanate → 4-Imidazolone-5-propanoate  (cytosol)
   Genes: Aeromonas_caviae_FDAARGOS_75__.RAST.CDS.1105
   KEGG R02914; MetaNetX MNXR105150

13. Imidazolonepropionase, EC 3.5.2.7
   4-Imidazolone-5-propanoate + Water → N-Formimidoyl-L-glutamate + proton  (cytosol)
   Genes: Aeromonas_caviae_FDAARGOS_75__.RAST.CDS.1103
   Rhea 23663; KEGG R02288; MetaNetX MNXR100896

14. formimidoylglutamase, EC 3.5.3.8
   N-Formimidoyl-L-glutamate + Water + proton → Formamide + L-glutamate  (cytosol)
   Genes: Aeromonas_caviae_FDAARGOS_75__.RAST.CDS.1104
   MetaNetX MNXR33152

15. Imidazole Acetaldeyde Dehydrogenase, EC 1.2.1.3
   Water + imidazole-4-acetaldehyde + Nicotinamide adenine dinucleotide → 2 proton + imidazol-4-ylacetate + Nicotinamide adenine dinucleotide - reduced  (cytosol)
   Genes: Aeromonas_caviae_FDAARGOS_75__.RAST.CDS.3697 or Aeromonas_caviae_FDAARGOS_75__.RAST.CDS.620 or Aeromonas_caviae_FDAARGOS_75__.RAST.CDS.1977
   Rhea 31062; KEGG R04065; MetaNetX MNXR95745

Genes: Aeromonas_caviae_FDAARGOS_75__.RAST.CDS.2982, Aeromonas_caviae_FDAARGOS_75__.RAST.CDS.1104, Aeromonas_caviae_FDAARGOS_75__.RAST.CDS.1106, Aeromonas_caviae_FDAARGOS_75__.RAST.CDS.2983, Aeromonas_caviae_FDAARGOS_75__.RAST.CDS.2985, Aeromonas_caviae_FDAARGOS_75__.RAST.CDS.2984, Aeromonas_caviae_FDAARGOS_75__.RAST.CDS.2986, Aeromonas_caviae_FDAARGOS_75__.RAST.CDS.2991, Aeromonas_caviae_FDAARGOS_75__.RAST.CDS.3697, Aeromonas_caviae_FDAARGOS_75__.RAST.CDS.620, Aeromonas_caviae_FDAARGOS_75__.RAST.CDS.1977, Aeromonas_caviae_FDAARGOS_75__.RAST.CDS.1103, Aeromonas_caviae_FDAARGOS_75__.RAST.CDS.2992, Aeromonas_caviae_FDAARGOS_75__.RAST.CDS.2987, Aeromonas_caviae_FDAARGOS_75__.RAST.CDS.1105

Subsystem: Histidine metabolism